One subsystem of EMBL GEMs Bifidobacterium aesculapii DSM 26737, a genome-scale metabolic model of Bifidobacterium aesculapii DSM 26737: 9 reactions and 11 genes.
The model file names no subsystems; reactions are grouped by the subsystem or pathway that their identifiers have in BiGG, VMH, KEGG or MetaCyc, so a group may be only a fragment of its pathway.

1. Alanine glyoxylate aminotransferase  irreversible, EC 2.6.1.44
   L-Alanine + Glyoxylate ⇌ Glycine + Pyruvate  (cytosol)
   Genes: WP_082440423.1

2. Glycine hydroxymethyltransferase, reversible, EC 2.1.2.1
   L-Serine + 5,6,7,8-Tetrahydrofolate ⇌ Glycine + H2O + 5,10-Methylenetetrahydrofolate  (cytosol)
   Genes: WP_055427081.1

3. D-serine dehydrogenase
   Nicotinamide adenine dinucleotide phosphate + D-Serine ⇌ 2-Aminomalonate semialdehyde + H+ + Nicotinamide adenine dinucleotide phosphate - reduced  (cytosol)
   Genes: WP_055427237.1

4. L-serine dehydrogenase, EC 1.1.1.276
   Nicotinamide adenine dinucleotide phosphate + L-Serine ⇌ 2-Aminomalonate semialdehyde + H+ + Nicotinamide adenine dinucleotide phosphate - reduced  (cytosol)
   Genes: WP_055427237.1

5. Glycerate kinase, EC 2.7.1.31
   ATP + (R)-Glycerate → D-Glycerate 2-phosphate + ADP + H+  (cytosol)
   Genes: WP_055427460.1

6. Phosphoglycerate dehydrogenase, EC 1.1.1.95
   3-Phospho-D-glycerate + Nicotinamide adenine dinucleotide → 3-Phosphohydroxypyruvate + H+ + Nicotinamide adenine dinucleotide - reduced  (cytosol)
   Genes: WP_055426496.1 or WP_055427764.1

7. Phosphoserine transaminase, EC 2.6.1.52
   3-Phosphohydroxypyruvate + L-Glutamate → 2-Oxoglutarate + O-Phospho-L-serine  (cytosol)
   Genes: WP_055427626.1

8. Phosphoserine phosphatase (L-serine), EC 3.1.3.3
   H2O + O-Phospho-L-serine → Phosphate + L-Serine  (cytosol)
   Genes: WP_055426943.1 or WP_055428168.1

9. L-serine deaminase, EC 4.3.1.19
   L-Serine → Ammonium + Pyruvate  (cytosol)
   Genes: WP_055427068.1 or WP_055427998.1

Genes: WP_082440423.1, WP_055427237.1, WP_055427081.1, WP_055427460.1, WP_055426496.1, WP_055427764.1, WP_055427626.1, WP_055426943.1, WP_055428168.1, WP_055427068.1, WP_055427998.1

Subsystem: Glycine and Serine Metabolism